Organism: Aceticella autotrophica 3443-3Ac, genome GCF_017357865.1 (Clostridia); 2 of 5 orthologous groups of one pathway present.

- GcvH, Glycine cleavage system protein H (lipoate-binding) (COG0509): ACETAC_RS10730 (WP_284679961.1, 125 aa), ACETAC_RS10965 (WP_284680006.1, 283 aa)
- Lpd, Dihydrolipoyl dehydrogenase (COG1249; EC 1.8.1.4): ACETAC_RS00870 (WP_284680217.1, 447 aa), ACETAC_RS02250 (WP_284680452.1, 466 aa), ACETAC_RS10655 (WP_284679946.1, 459 aa)
Not found in this genome: GcvP1 (COG0403), GcvP2 (COG1003), GcvT (COG0404)

Pathway or system: Glycine cleavage.
